Creatine biosynthesis in Aspergillus nomiae NRRL 13137

Class: Amine and polyamine biosynthesis. Proteins placed by automatic annotation (unreviewed entries).

Other members. Genes: ANOM_005902 (A0A0L1J4U2)
